Organism: Mycolicibacterium llatzerense. Proteins placed by automatic annotation (unreviewed entries).

Sub-pathway: D-glyceraldehyde 3-phosphate and beta-D-fructose 6-phosphate from D-ribose 5-phosphate and D-xylulose 5-phosphate (non-oxidative stage)
Step 2 of 3: transaldolase (EC 2.2.1.2). Genes: tal (TL10_22425, A0A0D1L928), tal (TL10_26410, A0A0D1LDV6)
  D-sedoheptulose 7-phosphate + D-glyceraldehyde 3-phosphate = D-erythrose 4-phosphate + beta-D-fructose 6-phosphate [RHEA:17053]

Sub-pathway: D-ribulose 5-phosphate from D-glucose 6-phosphate (oxidative stage)
Step 1 of 3: glucose-6-phosphate dehydrogenase (NADP(+)) (EC 1.1.1.49); glucose-6-phosphate dehydrogenase [NAD(P)(+)] (EC 1.1.1.363). Genes: zwf (TL10_22420, A0A0D1LFH6), zwf (TL10_15650, A0A0D1LJF6)
  D-glucose 6-phosphate + NADP(+) = 6-phospho-D-glucono-1,5-lactone + NADPH + H(+) [RHEA:15841]
Step 2 of 3: 6-phosphogluconolactonase (EC 3.1.1.31). Genes: pgl (TL10_22410, A0A0D1L133), pgl (TL10_29210, A0A0D1L5I7)
  6-phospho-D-glucono-1,5-lactone + H2O = 6-phospho-D-gluconate + H(+) [RHEA:12556]
Step 3 of 3: phosphogluconate dehydrogenase (NADP(+)-dependent, decarboxylating) (EC 1.1.1.44). Genes: TL10_10995 (A0A0D1J5E4)
  6-phospho-D-gluconate + NADP(+) = D-ribulose 5-phosphate + CO2 + NADPH [RHEA:10116]

Not placed at a step:
Other members. Genes: TL10_26405 (A0A0D1KZ24)

Pathway: pentose phosphate pathway (carbohydrate degradation) in Mycolicibacterium llatzerense.
